Multi-process regulation > pyrophosphate homeostasis > proton-translocating pyrophosphatase (VHP1)
Setaria italica, MapMan bin assignment (PLAZA 5.0)

Identifier: 27.6.3
Parent bin: Multi-process regulation > pyrophosphate homeostasis

Genes assigned to this bin (6):
Seita.7G269100, Seita.4G201600, Seita.1G354300, Seita.5G158600, Seita.4G053800, Seita.1G060000
